A KEGG organism pathway
Organism: Vibrio tarriae (Prokaryotes > Bacteria > other Gammaproteobacteria > Vibrio)
Derived from the reference map by orthology, which does not show that the pathway is active here.
Only part of this genome's gene assignments is listed here.

## Reactions
- Propenoyl-CoA <=> 3-Hydroxypropionyl-CoA. 3-Hydroxypropionyl-CoA <=> Propenoyl-CoA + H2O (R03045, EC 4.2.1.17). Catalysed by 3-hydroxyacyl-CoA dehydrogenase / enoyl-CoA hydratase / 3-hydroxybutyryl-CoA epimerase: CEQ48_13675; 3-hydroxyacyl-CoA dehydrogenase / enoyl-CoA hydratase / 3-hydroxybutyryl-CoA epimerase / enoyl-CoA isomerase: fadB (CEQ48_18565).
- beta-Alanine => Pantothenate. ATP + (R)-Pantoate + beta-Alanine <=> AMP + Diphosphate + Pantothenate (R02473, EC 6.3.2.1). Catalysed by pantoate--beta-alanine ligase: CEQ48_15895.

The pathway described above: beta-Alanine metabolism - Vibrio tarriae
KEGG pathway vti00410
Class: Metabolism > Metabolism of other amino acids
